2-deoxy-D-ribose 1-phosphate degradation in Alternaria arborescens

Class: Carbohydrate degradation. Proteins placed by automatic annotation (unreviewed entries).

Sub-pathway: D-glyceraldehyde 3-phosphate and acetaldehyde from 2-deoxy-alpha-D-ribose 1-phosphate
Step 2 of 2: deoxyribose-phosphate aldolase (EC 4.1.2.4). Genes: AA0113_g10199 (A0A4Q4QR38)
  2-deoxy-D-ribose 5-phosphate = D-glyceraldehyde 3-phosphate + acetaldehyde [RHEA:12821]
